One subsystem of EMBL GEMs Caulobacter vibrioides T5M6, a genome-scale metabolic model of Caulobacter vibrioides T5M6: 3 reactions and 1 gene.
The model file names no subsystems; reactions are grouped by the subsystem or pathway that their identifiers have in BiGG, VMH, KEGG or MetaCyc, so a group may be only a fragment of its pathway.

- Methanesulfonate + O2 + Flavin mononucleotide reduced → Formaldehyde + FMN + H+ + H2O + Sulfite in the cytosol. FmnRD dependent monooxygenase  methanesulfonate, encoded by WP_058346263.1.
- O2 + Flavin mononucleotide reduced + Hexanesulfonate → FMN + H+ + H2O + Sulfite + Hexanal in the cytosol. FMN dependent monooxygenase  hexanesulfonate, encoded by WP_058346263.1.
- O2 + Taurine + Flavin mononucleotide reduced → FMN + H+ + H2O + Sulfite + Aminoacetaldehyde in the cytosol. FMN dependent monooxygenase  taurine, encoded by WP_058346263.1.

Subsystem: Phosphate and sulfur